L-histidine degradation into L-glutamate in Brevibacterium iodinum ATCC 49514

Class: Amino-acid degradation. Proteins placed by automatic annotation (unreviewed entries).

Sub-pathway: N-formimidoyl-L-glutamate from L-histidine
Step 1 of 3: histidine ammonia-lyase (EC 4.3.1.3). Genes: BI49514_01613 (A0A2H1J4H4)
  L-histidine = trans-urocanate + NH4(+) [RHEA:21232]
Step 2 of 3: urocanate hydratase (EC 4.2.1.49). Genes: hutU (BI49514_01615, A0A2H1J4T7)
  4-imidazolone-5-propanoate = trans-urocanate + H2O [RHEA:13101]
Step 3 of 3: imidazolonepropionase (EC 3.5.2.7). Genes: hutI (BI49514_01614, A0A2H1J4S7)
  4-imidazolone-5-propanoate + H2O = N-formimidoyl-L-glutamate [RHEA:23660]
